A KEGG organism pathway
Organism: Kozakia baliensis (Prokaryotes > Bacteria > Alphaproteobacteria > Kozakia)
The steps and any description are KEGG's general ones. This genome's genes are matched to them by orthology.

[Reactions]
L-Alanine <=> D-Alanine (R00401, EC 5.1.1.1). Catalysed by alanine racemase: A0U89_11210.
D-Alanine => D-Alanyl-D-alanine. ATP + 2 D-Alanine <=> ADP + Orthophosphate + D-Alanyl-D-alanine (R01150, EC 6.3.2.4). Catalysed by D-alanine-D-alanine ligase: A0U89_08285.
D-Glutamine => D-Glutamate. D-Glutamine + H2O <=> D-Glutamate + Ammonia (R01579, EC 3.5.1.2). Catalysed by glutaminase: A0U89_00140; phosphoribosylformylglycinamidine synthase subunit PurQ / glutaminase: A0U89_06735.
D-Glutamate => UDP-N-acetylmuramoyl-L-alanyl-D-glutamate. ATP + UDP-N-acetylmuramoyl-L-alanine + D-Glutamate <=> ADP + Orthophosphate + UDP-N-acetylmuramoyl-L-alanyl-D-glutamate (R02783, EC 6.3.2.9). Catalysed by UDP-N-acetylmuramoylalanine--D-glutamate ligase: A0U89_08260.
L-Glutamate <=> D-Glutamate (R00260, EC 5.1.1.3). Catalysed by glutamate racemase: A0U89_04440.
D-Phenylalanine => Phenylpyruvate. D-Phenylalanine + H2O + Quinone <=> Phenylpyruvate + Ammonia + Hydroquinone (R01374, EC 1.4.5.1). Catalysed by D-amino-acid dehydrogenase: A0U89_15650, A0U89_11215.
LL-2,6-Diaminoheptanedioate <=> meso-2,6-Diaminoheptanedioate (R02735, EC 5.1.1.7). Catalysed by diaminopimelate epimerase: A0U89_00740.
meso-2,6-Diaminoheptanedioate => L-Lysine. meso-2,6-Diaminoheptanedioate <=> L-Lysine + CO2 (R00451, EC 4.1.1.20). Catalysed by diaminopimelate decarboxylase: A0U89_04105.

[Compounds on the reference map, across all species]
Pyruvate; L-Glutamate; 2-Oxoglutarate; Oxaloacetate; Glycine; L-Alanine; L-Lysine; L-Aspartate; L-Arginine; L-Glutamine; L-Serine; L-Methionine; L-Ornithine; L-Phenylalanine; Acetaldehyde; L-Cysteine; D-Alanine; Putrescine; L-Histidine; L-Proline; Phenylpyruvate; L-Threonine; D-Glutamate; D-Aspartate; 5-Aminopentanoate; 2,5-Dioxopentanoate; D-Ornithine; N-Acetyl-L-glutamate; LL-2,6-Diaminoheptanedioate; meso-2,6-Diaminoheptanedioate; UDP-N-acetylmuramoyl-L-alanyl-D-glutamate; D-Lysine; D-Serine; D-Proline; D-Arginine; D-Cysteine; D-Glutamine; D-Threonine; D-Methionine; D-Alanyl-D-alanine; 5-Amino-2-oxopentanoic acid; Hydroxyproline; 4-Methylthio-2-oxobutanoic acid; Bacitracin; Cadaverine; D-Lombricine; 5-Oxo-D-proline; D-Phenylalanine; N-Phospho-D-lombricine; 6-Amino-2-oxohexanoate; 2-Amino-4-oxopentanoic acid; cis-4-Hydroxy-D-proline; 1-Pyrroline-2-carboxylate; 5-Guanidino-2-oxopentanoate; 5-D-Glutamyl-D-glutamyl-peptide; (2R,4S)-2,4-Diaminopentanoate; O-D-Alanyl-poly(ribitol phosphate); 1-Pyrroline-4-hydroxy-2-carboxylate; D-Alanyl-alanyl-poly(glycerolphosphate); (2R,5S)-2,5-Diaminohexanoate; N-Acetyl-D-phenylalanine; 2-Amino-5-oxohexanoate; Linatine; 2-Oxo-4-hydroxy-5-aminovalerate; Pyrrole-2-carboxylate; D-Histidine; Staphylopine; (2S)-2-Amino-4-{[(1R)-1-carboxy-2-(1H-imidazol-4-yl)ethyl]amino}butanoate; N-Acetyl-D-glutamate

The pathway described above: D-Amino acid metabolism - Kozakia baliensis
KEGG pathway kba00470
Class: Metabolism > Metabolism of other amino acids

[Related pathways]
Glycolysis / Gluconeogenesis; Citrate cycle (TCA cycle); Alanine, aspartate and glutamate metabolism; Glycine, serine and threonine metabolism; Cysteine and methionine metabolism; Lysine biosynthesis; Lysine degradation; Arginine and proline metabolism; Histidine metabolism; Phenylalanine metabolism; Peptidoglycan biosynthesis; Pyruvate metabolism
